Organism: Salvia bowleyana
Source: MapMan bin assignment (PLAZA 5.0)

Component (2):
SalBow3G3141, SalBow7G4700

MapMan bin: RNA processing > RNA modification > tRNA methylation > TRM6-TRM61 tRNA adenosine-methyltransferase complex
Identifier: 16.5.7.1
Parent bin: RNA processing > RNA modification > tRNA methylation
Child terms with annotated genes: RNA processing > RNA modification > tRNA methylation > TRM6-TRM61 tRNA adenosine-methyltransferase complex > component TRM6 (2)
